A KEGG organism pathway
Organism: Niabella defluvii (Prokaryotes > Bacteria > Bacteroidota > Niabella)
The steps and any description are KEGG's general ones. This genome's genes are matched to them by orthology.
Only part of this genome's gene assignments is listed here.

[Reactions]
* D-Fructose 6-phosphate => D-Fructose 1,6-bisphosphate. ATP + D-Fructose 6-phosphate <=> ADP + D-Fructose 1,6-bisphosphate (R00756, EC 2.7.1.11). Catalysed by ATP-dependent phosphofructokinase / diphosphate-dependent phosphofructokinase: KRR40_01120.
* D-Fructose 1,6-bisphosphate <=> Glycerone phosphate + D-Glyceraldehyde 3-phosphate (R01068, EC 4.1.2.13). Catalysed by fructose-bisphosphate aldolase, class II: fbaA (KRR40_47415).
* D-Glyceraldehyde 3-phosphate <=> 3-Phospho-D-glyceroyl phosphate. D-Glyceraldehyde 3-phosphate + Orthophosphate + NAD+ <=> 3-Phospho-D-glyceroyl phosphate + NADH + H+ (R01061, EC 1.2.1.12). Catalysed by glyceraldehyde 3-phosphate dehydrogenase (phosphorylating): gap (KRR40_44200).
* Oxaloacetate => Phosphoenolpyruvate. GTP + Oxaloacetate <=> GDP + Phosphoenolpyruvate + CO2 (R00431, EC 4.1.1.32). Catalysed by phosphoenolpyruvate carboxykinase (GTP): KRR40_37320.
* Oxaloacetate => Phosphoenolpyruvate. ITP + Oxaloacetate <=> IDP + Phosphoenolpyruvate + CO2 (R00726, EC 4.1.1.32). Catalysed by phosphoenolpyruvate carboxykinase (GTP): KRR40_37320.
* Pyruvate <=> Acetyl-CoA. 2 Reduced ferredoxin + Acetyl-CoA + CO2 + 2 H+ <=> 2 Oxidized ferredoxin + Pyruvate + CoA (R01196, EC 1.2.7.11). Catalysed by 2-oxoglutarate/2-oxoacid ferredoxin oxidoreductase subunit alpha: KRR40_11800.
* [Dihydrolipoyllysine-residue acetyltransferase] S-acetyldihydrolipoyllysine <=> Acetyl-CoA + Enzyme N6-(dihydrolipoyl)lysine. Acetyl-CoA + Enzyme N6-(dihydrolipoyl)lysine <=> CoA + [Dihydrolipoyllysine-residue acetyltransferase] S-acetyldihydrolipoyllysine (R02569, EC 2.3.1.12). Catalysed by pyruvate dehydrogenase E2 component (dihydrolipoyllysine-residue acetyltransferase): KRR40_24870.
* D-Fructose 6-phosphate <=> D-Fructose 1,6-bisphosphate. Diphosphate + D-Fructose 6-phosphate <=> Orthophosphate + D-Fructose 1,6-bisphosphate (R00764, EC 2.7.1.90). Catalysed by ATP-dependent phosphofructokinase / diphosphate-dependent phosphofructokinase: KRR40_01120.

The pathway described above: Glycolysis / Gluconeogenesis - Niabella defluvii
KEGG pathway ndf00010
Class: Metabolism > Carbohydrate metabolism
